# Phosphotransferase system (PTS) - Pseudomonas fluorescens SBW25
KEGG pathway pfs02060
Organism: Pseudomonas fluorescens SBW25 (Prokaryotes > Bacteria > other Gammaproteobacteria > Pseudomonas)
The steps and any description are KEGG's general ones. This genome's genes are matched to them by orthology.
Class: Environmental Information Processing > Membrane transport

[Interactions and regulation (reference wiring, genes placed by orthology)]
- PFLU_0804 [fruB]/PFLU_5027 [fruB]/PFLU_5037 [fruB] activates fruA by phosphorylation.
- fruK is linked to beta-D-Fructose 1,6-bisphosphate (relation type not given).
- N-Acetyl-D-glucosamine is linked to PFLU_5028 [nagE] (relation type not given).
- PFLU_5028 [nagE] is linked to N-Acetyl-D-glucosamine 6-phosphate (relation type not given).
- ptsP activates PFLU_0878 [ptsO] by phosphorylation.
- PFLU_0878 [ptsO] activates ptsN by phosphorylation.
- Nitrogen is linked to ptsN (relation type not given).
- alpha,alpha-Trehalose is linked to PFLU_5040 [treB] (relation type not given).
- PFLU_5040 [treB] is linked to alpha,alpha'-Trehalose 6-phosphate (relation type not given).
- Cellobiose/Chitobiose is linked to PFLU_3540 [celB] (relation type not given).
- PFLU_3540 [celB] is linked to N,N'-Diacetylchitobiose 6'-phosphate/6-Phospho-beta-D-glucosyl-(1,4)-D-glucose (relation type not given).

[Genes]
- PFLU_5028: Phosphotransferase system, IIBC component [K02804; EC 2.7.1.193]
- PFLU_5040: PTS system, sucrose-specific IIBC component (EC [K02819; EC 2.7.1.201]
- PFLU_3540: Putative EAL domain signaling protein [K02761]
- PFLU_0804: Phosphocarrier protein HPr (EC (Phosphotransferase system enzyme I) [K23993; EC 2.7.3.9, 2.7.1.202]
- PFLU_5027: Phosphoenolpyruvate--protein phosphotransferase (EC [K23993; EC 2.7.3.9, 2.7.1.202]
- PFLU_5037: Phosphoenolpyruvate--protein phosphotransferase (EC [K23993; EC 2.7.3.9, 2.7.1.202]
- fruA (PFLU_0806): PTS system, fructose-specific IIBC component (EC [K02770; EC 2.7.1.202]
- fruK (PFLU_0805): 1-phosphofructokinase [K00882; EC 2.7.1.56]
- ptsP (PFLU_5819): Phosphoenolpyruvate--protein phosphotransferase (EC [K08484; EC 2.7.3.9]
- PFLU_0878: Putative phosphocarrier protein [K08485]
- ptsN (PFLU_0880): Phosphotransferase enzyme IIA component (EC [K02806; EC 2.7.1.-]
